A KEGG organism pathway
Organism: Pyrolobus fumarii (Prokaryotes > Archaea > Thermoproteota > Pyrolobus)
Genes are placed on KEGG's reference pathway by orthology. The organism may not use every step.

Reaction sequence 1:
Step 1: Chorismate => Anthranilate. Chorismate + Ammonia <=> Anthranilate + Pyruvate + H2O (R00985, EC 4.1.3.27). Catalysed by anthranilate synthase component I: Pyrfu_1034; anthranilate synthase component II: Pyrfu_1035. Alternatively: Chorismate + L-Glutamine <=> Anthranilate + Pyruvate + L-Glutamate (R00986, EC 4.1.3.27). Catalysed by anthranilate synthase component I: Pyrfu_1034; anthranilate synthase component II: Pyrfu_1035.
Step 2: Anthranilate <=> N-(5-Phospho-D-ribosyl)anthranilate. N-(5-Phospho-D-ribosyl)anthranilate + Diphosphate <=> Anthranilate + 5-Phospho-alpha-D-ribose 1-diphosphate (R01073, EC 2.4.2.18). Catalysed by anthranilate phosphoribosyltransferase: Pyrfu_1824.
Step 3: N-(5-Phospho-D-ribosyl)anthranilate <=> 1-(2-Carboxyphenylamino)-1-deoxy-D-ribulose 5-phosphate (R03509, EC 5.3.1.24). Catalysed by phosphoribosylanthranilate isomerase: Pyrfu_0614.
Step 4: 1-(2-Carboxyphenylamino)-1-deoxy-D-ribulose 5-phosphate <=> Indoleglycerol phosphate. 1-(2-Carboxyphenylamino)-1-deoxy-D-ribulose 5-phosphate <=> Indoleglycerol phosphate + CO2 + H2O (R03508, EC 4.1.1.48). Catalysed by indole-3-glycerol phosphate synthase: Pyrfu_1393.
Step 5: Indoleglycerol phosphate <=> L-Tryptophan. L-Serine + Indoleglycerol phosphate <=> L-Tryptophan + D-Glyceraldehyde 3-phosphate + H2O (R02722, EC 4.2.1.20). Catalysed by tryptophan synthase alpha chain: Pyrfu_1023; tryptophan synthase beta chain: Pyrfu_1085.

Reaction sequence 2 (genes listed for only part of it):
Step 1: Phosphoenolpyruvate + D-Erythrose 4-phosphate => 2-Dehydro-3-deoxy-D-arabino-heptonate 7-phosphate. Phosphoenolpyruvate + D-Erythrose 4-phosphate + H2O <=> 2-Dehydro-3-deoxy-D-arabino-heptonate 7-phosphate + Orthophosphate (R01826, EC 2.5.1.54). Catalysed by 3-deoxy-7-phosphoheptulonate synthase: Pyrfu_0829.
Step 2: 2-Dehydro-3-deoxy-D-arabino-heptonate 7-phosphate => 3-Dehydroquinate. 2-Dehydro-3-deoxy-D-arabino-heptonate 7-phosphate <=> 3-Dehydroquinate + Orthophosphate (R03083, EC 4.2.3.4). Catalysed by 3-dehydroquinate synthase: Pyrfu_1469.
Step 3: 3-Dehydroquinate <=> 3-Dehydroshikimate. 3-Dehydroquinate <=> 3-Dehydroshikimate + H2O (R03084, EC 4.2.1.10). Catalysed by 3-dehydroquinate dehydratase I: Pyrfu_0853.
Step 4: 3-Dehydroshikimate <=> Shikimate. Reaction R02413. No gene is listed for this step.
Step 5: Shikimate => Shikimate 3-phosphate. ATP + Shikimate <=> ADP + Shikimate 3-phosphate (R02412, EC 2.7.1.71). Catalysed by shikimate kinase: Pyrfu_1884.
Step 6: Shikimate 3-phosphate <=> 5-O-(1-Carboxyvinyl)-3-phosphoshikimate. Phosphoenolpyruvate + Shikimate 3-phosphate <=> Orthophosphate + 5-O-(1-Carboxyvinyl)-3-phosphoshikimate (R03460, EC 2.5.1.19). Catalysed by 3-phosphoshikimate 1-carboxyvinyltransferase: Pyrfu_0119.
Step 7: 5-O-(1-Carboxyvinyl)-3-phosphoshikimate => Chorismate. 5-O-(1-Carboxyvinyl)-3-phosphoshikimate <=> Chorismate + Orthophosphate (R01714, EC 4.2.3.5). Catalysed by chorismate synthase: Pyrfu_0607.

Reaction sequence 3:
Step 1: Chorismate <=> Prephenate (R01715, EC 5.4.99.5). Catalysed by chorismate mutase / prephenate dehydrogenase: Pyrfu_1472.
Step 2: Prephenate => Phenylpyruvate. Prephenate <=> Phenylpyruvate + H2O + CO2 (R01373, EC 4.2.1.51). Catalysed by prephenate dehydratase: Pyrfu_1264.
Step 3: Phenylpyruvate <=> L-Phenylalanine. L-Phenylalanine + 2-Oxoglutarate <=> Phenylpyruvate + L-Glutamate (R00694, EC 2.6.1.1, 2.6.1.9). Catalysed by aspartate aminotransferase: Pyrfu_0606; histidinol-phosphate aminotransferase: Pyrfu_1445.

Reaction sequence 4:
Step 1: Chorismate <=> Prephenate. Reaction R01715 (Pyrfu_1472), as in step 1 of reaction sequence 3.
Step 2: Prephenate <=> 3-(4-Hydroxyphenyl)pyruvate. Prephenate + NAD+ <=> 3-(4-Hydroxyphenyl)pyruvate + CO2 + NADH + H+ (R01728, EC 1.3.1.12). Catalysed by chorismate mutase / prephenate dehydrogenase: Pyrfu_1472.
Step 3: 3-(4-Hydroxyphenyl)pyruvate <=> L-Tyrosine. L-Tyrosine + 2-Oxoglutarate <=> 3-(4-Hydroxyphenyl)pyruvate + L-Glutamate (R00734, EC 2.6.1.1, 2.6.1.9). Catalysed by aspartate aminotransferase: Pyrfu_0606; histidinol-phosphate aminotransferase: Pyrfu_1445.

Further reactions:
- L-Arogenate => L-Phenylalanine. L-Arogenate <=> L-Phenylalanine + H2O + CO2 (R00691, EC 4.2.1.51). Catalysed by prephenate dehydratase: Pyrfu_1264.
- Indoleglycerol phosphate <=> Indole. Indoleglycerol phosphate <=> Indole + D-Glyceraldehyde 3-phosphate (R02340, EC 4.2.1.20). Catalysed by tryptophan synthase alpha chain: Pyrfu_1023; tryptophan synthase beta chain: Pyrfu_1085.
- Indole => L-Tryptophan. L-Serine + Indole <=> L-Tryptophan + H2O (R00674, EC 4.2.1.20). Catalysed by tryptophan synthase alpha chain: Pyrfu_1023; tryptophan synthase beta chain: Pyrfu_1085.

Compounds on the reference map, across all species:
Phosphoenolpyruvate; L-Tryptophan; L-Phenylalanine; L-Tyrosine; Anthranilate; 5-Phospho-alpha-D-ribose 1-diphosphate; Phenylpyruvate; 3,4-Dihydroxybenzoate; Chorismate; Prephenate; D-Erythrose 4-phosphate; Quinate; D-Fructose 1,6-bisphosphate; L-Aspartate 4-semialdehyde; Indole; Shikimate; 3-Hydroxybenzoate; L-Arogenate; 3-Dehydroquinate; D-Fructose 1-phosphate; 3-(4-Hydroxyphenyl)pyruvate; 5-O-(1-Carboxyvinyl)-3-phosphoshikimate; 1-(2-Carboxyphenylamino)-1-deoxy-D-ribulose 5-phosphate; 3-Dehydroshikimate; Shikimate 3-phosphate; Indoleglycerol phosphate; N-(5-Phospho-D-ribosyl)anthranilate; 2-Dehydro-3-deoxy-D-arabino-heptonate 7-phosphate; 6-Deoxy-5-ketofructose 1-phosphate; 2-Amino-3,7-dideoxy-D-threo-hept-6-ulosonic acid; L-Homophenylalanine; 2-Oxo-4-phenylbutyric acid; 2-Benzylmalic acid; 3-Benzylmalic acid; (4R,5R)-4,5-Dihydroxycyclohexa-1(6),2-diene-1-carboxylate

Name of this pathway: Phenylalanine, tyrosine and tryptophan biosynthesis - Pyrolobus fumarii
KEGG pathway pfm00400
Class: Metabolism > Amino acid metabolism

Modules complete in this genome:
- Tryptophan biosynthesis, chorismate => tryptophan (M00023)

Related pathways:
- Glycolysis / Gluconeogenesis; Pentose phosphate pathway; Ubiquinone and other terpenoid-quinone biosynthesis; Tyrosine metabolism; Phenylalanine metabolism; Tryptophan metabolism; Carbon fixation by Calvin cycle; Folate biosynthesis
